MapMan bin: Coenzyme metabolism > NAD/NADP biosynthesis > NAD synthase
Species: Solanum tuberosum
Database: MapMan bin assignment (PLAZA 5.0)
Identifier: 7.9.4
Parent bin: Coenzyme metabolism > NAD/NADP biosynthesis

Genes assigned to this bin (1):
- LOC102598127 (glutamine-dependent NAD(+) synthetase)
